Muconate cycloisomerase I (catB, UniProt Q9I0X3)

Organism: Pseudomonas aeruginosa PAO1

Reactions catalysed
3-Methyl-cis,cis-muconate <=> 4-Methylmuconolactone
3-Methyl-cis,cis-muconate <=> 3-Methylmuconolactone